Organism: Cloacibacterium normanense. Proteins placed by automatic annotation (unreviewed entries).

Sub-pathway: L-leucine from 3-methyl-2-oxobutanoate
Step 2 of 4: 3-isopropylmalate dehydratase (EC 4.2.1.33). Genes: leuD (BHF72_0041, A0A1E5UD55), leuC (BHF72_0040, A0A1E5UDV2)
  (2R,3S)-3-isopropylmalate = (2S)-2-isopropylmalate [RHEA:32287]
Step 3 of 4: 3-isopropylmalate dehydrogenase (EC 1.1.1.85). Genes: leuB (BHF72_0042, A0A1E5UDI7)
  (2R,3S)-3-isopropylmalate + NAD(+) = 4-methyl-2-oxopentanoate + CO2 + NADH [RHEA:32271]
Step 4 of 4: branched-chain-amino-acid transaminase (EC 2.6.1.42). Genes: ilvE (BHF72_1613, A0A1E5UGJ3)
  L-isoleucine + 2-oxoglutarate = (S)-3-methyl-2-oxopentanoate + L-glutamate [RHEA:24801]
  L-leucine + 2-oxoglutarate = 4-methyl-2-oxopentanoate + L-glutamate [RHEA:18321]
  L-valine + 2-oxoglutarate = 3-methyl-2-oxobutanoate + L-glutamate [RHEA:24813]
Step 4 of 4: branched-chain-amino-acid transaminase (EC 2.6.1.42). Genes: BHF72_2257 (A0A1E5UF16)
  L-valine + 2-oxoglutarate = 3-methyl-2-oxobutanoate + L-glutamate [RHEA:24813]
  L-isoleucine + 2-oxoglutarate = (S)-3-methyl-2-oxopentanoate + L-glutamate [RHEA:24801]
  L-leucine + 2-oxoglutarate = 4-methyl-2-oxopentanoate + L-glutamate [RHEA:18321]

Pathway: L-leucine biosynthesis (amino-acid biosynthesis) in Cloacibacterium normanense.
